MapMan bin: RNA biosynthesis > DNA-dependent RNA polymerase (Pol) complexes > Pol I-V shared regulatory components > subunit 9
Species: Cenchrus purpureus
Database: MapMan bin assignment (PLAZA 5.0)
Identifier: 15.1.6.7
Parent bin: RNA biosynthesis > DNA-dependent RNA polymerase (Pol) complexes > Pol I-V shared regulatory components

Genes assigned to this bin (14):
GWHGAORA000008 GWHGAORA014114 GWHGAORA019506 GWHGAORA029553 GWHGAORA035148 GWHGAORA041311 GWHGAORA049545 GWHGAORA051072 GWHGAORA051085 GWHGAORA057836 GWHGAORA062318 GWHGAORA064000 GWHGAORA064287 GWHGAORA064929
